# Ascorbate and aldarate metabolism - Nitrosococcus watsonii
KEGG pathway nwa00053
Organism: Nitrosococcus watsonii (Prokaryotes > Bacteria > other Gammaproteobacteria > Nitrosococcus)
Derived from the reference map by orthology, which does not show that the pathway is active here.
Class: Metabolism > Carbohydrate metabolism

UDP-GlcA/GalA biosynthesis, UDP-Glc => UDP-GlcA => UDP-GalA (module M00999, complete in this genome)
1. UDP-glucose => UDP-glucuronate. UDP-glucose + H2O + 2 NAD+ <=> UDP-glucuronate + 2 NADH + 2 H+ (R00286, EC 1.1.1.22). Catalysed by UDPglucose 6-dehydrogenase: Nwat_1086.
2. UDP-glucuronate <=> UDP-D-galacturonate (R01385, EC 5.1.3.6). Catalysed by UDP-glucuronate 4-epimerase: Nwat_0479.

Further reactions
L-Gulonate <=> L-Gulono-1,4-lactone. L-Gulono-1,4-lactone + H2O <=> L-Gulonate (R02933, EC 3.1.1.17). Catalysed by gluconolactonase: Nwat_2638.
D-Glucuronolactone <=> D-Glucarate. D-Glucuronolactone + NAD+ + 2 H2O <=> D-Glucarate + NADH + H+ (R02957, EC 1.2.1.3). Catalysed by aldehyde dehydrogenase (NAD+): Nwat_0513, Nwat_1262, Nwat_1444.
2,5-Dioxopentanoate <=> 2-Oxoglutarate. 2,5-Dioxopentanoate + NADP+ + H2O <=> 2-Oxoglutarate + NADPH + H+ (R00264, EC 1.2.1.3). Catalysed by aldehyde dehydrogenase (NAD+): Nwat_0513, Nwat_1262, Nwat_1444.

Modules complete in this genome
UDP-GlcA/GalA biosynthesis, UDP-Glc => UDP-GlcA => UDP-GalA (M00999)
